L-isoleucine biosynthesis I (from threonine)

Organism: Saccharum spontaneum
Source: WildsugarcaneCyc enzyme list, placed on PMN pathways by enzyme name (computationally predicted pathway/genome database)

Steps:
1. L-threonine => (Z)-2-aminobutenoate + H2O (RXN-15122)
   enzyme: threonine deaminase, encoded by SSPON.01G0026890-1A, SSPON.01G0026890-1T, SSPON.01G0026890-2C
2. (Z)-2-aminobutenoate => 2-iminobutanoate (RXN-15121; spontaneous)
3. 2-iminobutanoate + H2O => 2-oxobutanoate + ammonium (EC 3.5.99.10; RXN-15123; spontaneous)
   follows step 1
4. H+ + pyruvate + 2-oxobutanoate => (S)-2-aceto-2-hydroxybutanoate + CO2 (EC 2.2.1.6; ACETOOHBUTSYN-RXN)
   no enzyme is linked to this step in the database
   follows step 1
5. H+ + (S)-2-aceto-2-hydroxybutanoate + NADPH => (R)-2,3-dihydroxy-3-methylpentanoate + NADP+ (EC 1.1.1.86; ACETOOHBUTREDUCTOISOM-RXN)
   no enzyme is linked to this step in the database
6. (R)-2,3-dihydroxy-3-methylpentanoate => (3S)-3-methyl-2-oxopentanoate + H2O (EC 4.2.1.9; DIHYDROXYMETVALDEHYDRAT-RXN)
   no enzyme is linked to this step in the database
7. L-glutamate + (3S)-3-methyl-2-oxopentanoate => L-isoleucine + 2-oxoglutarate (EC 2.6.1.42; BRANCHED-CHAINAMINOTRANSFERILEU-RXN)
   no enzyme is linked to this step in the database

Genes (3): SSPON.01G0026890-1A, SSPON.01G0026890-1T, SSPON.01G0026890-2C

Identifier: ILEUSYN-PWY
Pathway class: L-isoleucine Biosynthesis
Part of: superpathway of branched chain amino acid biosynthesis; superpathway of L-isoleucine biosynthesis I; superpathway of isoleucine and valine biosynthesis
Linked pathways: L-threonine -> L-threonine biosynthesis
Evidence in the reference record: experimental

Summary (from the reference record of this pathway):
All three branched-chain amino acids, leucine, isoleucine and valine, are essential amino acids, which human and animals must obtain from their diet. The biosynthesis pathways in plants are largely inferred from microbial pathways. Valine and leucine are both derived from pyruvate. Their biosynthesis shares the same initial steps. On the other hand, isoleucine is derived from threonine. However, the isoleucine biosynthesis pathway is almost parallel to valine biosynthesis, except for its first step which involves a threonine deaminase. These two pathways share four common enzymes, each enzyme has dual substrate specificity. Many steps in the branched-chain amino acid biosynthesis pathways are commercially significant targets for herbicides. They include threonine deaminase, acetolactate synthase, and ketol-acid reductoisomerase. This pathway occurs in plastids.
